Membrane Lipid Metabolism in Anoxybacillus tepidamans PS2
Subsystem of EMBL GEMs Anoxybacillus tepidamans PS2, a genome-scale metabolic model of Anoxybacillus tepidamans PS2. It holds 44 reactions and 21 genes.
The model file names no subsystems; reactions are grouped by the subsystem or pathway that their identifiers have in BiGG, VMH, KEGG or MetaCyc, so a group may be only a fragment of its pathway.

1. Acyl-CoA dehydrogenase (butanoyl-CoA), EC 1.3.99.3
   Butanoyl-CoA + FAD ⇌ Crotonoyl-CoA + FADH2  (cytosol)
   Genes: WP_027408792.1 or WP_027409118.1 or WP_027409436.1

2. 3-hydroxyacyl-CoA dehydratase (3-hydroxybutanoyl-CoA), EC 4.2.1.55
   (S)-3-Hydroxybutanoyl-CoA ⇌ Crotonoyl-CoA + H2O  (cytosol)
   Genes: WP_027409078.1 or WP_027409999.1 or WP_027410327.1

3. Acyl-CoA dehydrogenase (hexanoyl-CoA), EC 1.3.99.3
   FAD + Hexanoyl-CoA (n-C6:0CoA) ⇌ FADH2 + Trans-Hex-2-enoyl-CoA  (cytosol)
   Genes: WP_027408792.1 or WP_027409118.1 or WP_027409436.1

4. 3-hydroxyacyl-CoA dehydratase (3-hydroxyhexanoyl-CoA), EC 4.2.1.74
   (S)-3-Hydroxyhexanoyl-CoA ⇌ H2O + Trans-Hex-2-enoyl-CoA  (cytosol)
   Genes: WP_027409078.1 or WP_027409533.1 or WP_027409999.1 or WP_027410327.1 or WP_027410431.1

5. Acyl-CoA dehydrogenase (octanoyl-CoA), EC 1.3.99.3
   FAD + Octanoyl-CoA (n-C8:0CoA) ⇌ FADH2 + Trans-Oct-2-enoyl-CoA  (cytosol)
   Genes: WP_027408792.1 or WP_027409118.1 or WP_027409436.1

6. 3-hydroxyacyl-CoA dehydratase (3-hydroxyoctanoyl-CoA), EC 4.2.1.74
   (S)-3-Hydroxyoctanoyl-CoA ⇌ H2O + Trans-Oct-2-enoyl-CoA  (cytosol)
   Genes: WP_027409078.1 or WP_027409533.1 or WP_027409999.1 or WP_027410327.1 or WP_027410431.1

7. Acyl-CoA dehydrogenase (dodecanoyl-CoA), EC 1.3.99.3
   Dodecanoyl-CoA (n-C12:0CoA) + FAD → Trans-Dodec-2-enoyl-CoA + FADH2  (cytosol)
   Genes: WP_027408792.1 or WP_027409118.1 or WP_027409436.1

8. 3-hydroxyacyl-CoA dehydratase (3-hydroxydodecanoyl-CoA), EC 4.2.1.74
   (S)-3-Hydroxydodecanoyl-CoA ⇌ Trans-Dodec-2-enoyl-CoA + H2O  (cytosol)
   Genes: WP_027409078.1 or WP_027409999.1 or WP_027410327.1

9. Acyl-CoA dehydrogenase (tetradecanoyl-CoA), EC 1.3.99.3
   FAD + Tetradecanoyl-CoA (n-C14:0CoA) ⇌ FADH2 + Trans-Tetradec-2-enoyl-CoA  (cytosol)
   Genes: WP_027408792.1 or WP_027409118.1 or WP_027409436.1

10. 3-cis-2-trans-enoyl-CoA isomerase, EC 5.3.3.8
   Tetradecenoyl-CoA (n-C14:1CoA) ⇌ Trans-Tetradec-2-enoyl-CoA  (cytosol)
   Genes: WP_027408787.1 or WP_027409078.1 or WP_027409999.1 or WP_027410327.1

11. 3-hydroxyacyl-CoA dehydratase (3-hydroxytetradecanoyl-CoA), EC 4.2.1.74
   (S)-3-Hydroxytetradecanoyl-CoA ⇌ H2O + Trans-Tetradec-2-enoyl-CoA  (cytosol)
   Genes: WP_027409078.1 or WP_027409533.1 or WP_027409999.1 or WP_027410327.1 or WP_027410431.1

12. Acyl-CoA dehydrogenase (octadecanoyl-CoA)
   FAD + Stearoyl-CoA (n-C18:0CoA) ⇌ FADH2 + Trans-Octadec-2-enoyl-CoA  (cytosol)
   Genes: WP_027408792.1 or WP_027409118.1 or WP_027409436.1

13. 3-cis-2-trans-enoyl-CoA isomerase, EC 5.3.3.8
   Octadecenoyl-CoA (n-C18:1CoA) ⇌ Trans-Octadec-2-enoyl-CoA  (cytosol)
   Genes: WP_027408787.1 or WP_027409078.1 or WP_027409999.1 or WP_027410327.1

14. 3-hydroxyacyl-CoA dehydratase (3-hydroxyoctadecanoyl-CoA), EC 4.2.1.134
   (S)-3-Hydroxyoctadecanoyl-CoA ⇌ H2O + Trans-Octadec-2-enoyl-CoA  (cytosol)
   Genes: WP_027409078.1 or WP_027409999.1 or WP_027410327.1

15. 3-cis-2-trans-enoyl-CoA isomerase, EC 5.3.3.8
   Hexadecenoyl-CoA (n-C16:1CoA) ⇌ Trans-Hexadec-2-enoyl-CoA  (cytosol)
   Genes: WP_027408787.1 or WP_027409078.1 or WP_027409999.1 or WP_027410327.1

16. Acyl-CoA dehydrogenase (hexadecanoyl-CoA), EC 1.3.99.3
   FAD + Palmitoyl-CoA (n-C16:0CoA) ⇌ FADH2 + Trans-Hexadec-2-enoyl-CoA  (cytosol)
   Genes: WP_027408792.1 or WP_027409118.1 or WP_027409436.1

17. 3-hydroxyacyl-CoA dehydratase (3-hydroxyhexadecanoyl-CoA), EC 4.2.1.74
   (S)-3-Hydroxyhexadecanoyl-CoA ⇌ H2O + Trans-Hexadec-2-enoyl-CoA  (cytosol)
   Genes: WP_027409078.1 or WP_027409533.1 or WP_027409999.1 or WP_027410327.1 or WP_027410431.1

18. Acetyl-CoA C-acetyltransferase, EC 2.3.1.9
   2 Acetyl-CoA ⇌ Acetoacetyl-CoA + CoA  (cytosol)
   Genes: WP_027408055.1 or WP_027408796.1

19. 3-hydroxyacyl-CoA dehydrogenase (acetoacetyl-CoA), EC 1.1.1.35
   Acetoacetyl-CoA + H+ + NADH ⇌ (S)-3-Hydroxybutanoyl-CoA + NAD+  (cytosol)
   Genes: WP_027408795.1

20. 3-hydroxyacyl-CoA dehydrogenase (acetoacetyl-CoA), EC 1.1.1.35
   (S)-3-Hydroxybutanoyl-CoA + NAD+ → Acetoacetyl-CoA + H+ + NADH  (cytosol)
   Genes: WP_027408787.1

21. Acetyl-CoA C-acyltransferase (butanoyl-CoA) (r), EC 2.3.1.9
   Acetyl-CoA + Butanoyl-CoA ⇌ 3-Oxohexanoyl-CoA + CoA  (cytosol)
   Genes: WP_027408796.1 or WP_027410044.1

22. 3-hydroxyacyl-CoA dehydrogenase (3-oxohexanoyl-CoA), EC 1.1.1.35
   3-Oxohexanoyl-CoA + H+ + NADH ⇌ (S)-3-Hydroxyhexanoyl-CoA + NAD+  (cytosol)
   Genes: WP_027408795.1 or WP_027410043.1

23. 3-hydroxyacyl-CoA dehydrogenase (3-oxohexanoyl-CoA), EC 1.1.1.35
   (S)-3-Hydroxyhexanoyl-CoA + NAD+ → 3-Oxohexanoyl-CoA + H+ + NADH  (cytosol)
   Genes: WP_027408787.1

24. Acetyl-CoA C-acyltransferase (hexanoyl-CoA) (r), EC 2.3.1.9
   Acetyl-CoA + Hexanoyl-CoA (n-C6:0CoA) ⇌ 3-Oxooctanoyl-CoA + CoA  (cytosol)
   Genes: WP_027408796.1 or WP_027410044.1

25. 3-hydroxyacyl-CoA dehydrogenase (3-oxooctanoyl-CoA), EC 1.1.1.35
   3-Oxooctanoyl-CoA + H+ + NADH ⇌ (S)-3-Hydroxyoctanoyl-CoA + NAD+  (cytosol)
   Genes: WP_027408795.1 or WP_027410043.1

26. 3-hydroxyacyl-CoA dehydrogenase (3-oxooctanoyl-CoA), EC 1.1.1.35
   (S)-3-Hydroxyoctanoyl-CoA + NAD+ → 3-Oxooctanoyl-CoA + H+ + NADH  (cytosol)
   Genes: WP_027408787.1

27. Acetyl-CoA C-acyltransferase (octanoyl-CoA) (r), EC 2.3.1.9
   Acetyl-CoA + Octanoyl-CoA (n-C8:0CoA) ⇌ 3-Oxodecanoyl-CoA + CoA  (cytosol)
   Genes: WP_027408796.1 or WP_027410044.1

28. 3-hydroxyacyl-CoA dehydrogenase (3-oxodecanoyl-CoA), EC 1.1.1.35
   3-Oxodecanoyl-CoA + H+ + NADH ⇌ (S)-3-Hydroxydecanoyl-CoA + NAD+  (cytosol)
   Genes: WP_027408795.1 or WP_027410043.1

29. 3-hydroxyacyl-CoA dehydratase (3-hydroxydecanoyl-CoA), EC 4.2.1.74
   (S)-3-Hydroxydecanoyl-CoA ⇌ Trans-Dec-2-enoyl-CoA + H2O  (cytosol)
   Genes: WP_027409078.1 or WP_027409533.1 or WP_027409999.1 or WP_027410327.1 or WP_027410431.1

30. Acyl-CoA dehydrogenase (decanoyl-CoA), EC 1.3.99.3
   Decanoyl-CoA (n-C10:0CoA) + FAD ⇌ Trans-Dec-2-enoyl-CoA + FADH2  (cytosol)
   Genes: WP_027408792.1 or WP_027409118.1 or WP_027409436.1

31. 3-hydroxyacyl-CoA dehydrogenase (3-oxodecanoyl-CoA), EC 1.1.1.35
   (S)-3-Hydroxydecanoyl-CoA + NAD+ → 3-Oxodecanoyl-CoA + H+ + NADH  (cytosol)
   Genes: WP_027408787.1

32. Acetyl-CoA C-acyltransferase (decanoyl-CoA) (r), EC 2.3.1.9
   3-Oxododecanoyl-CoA + CoA → Acetyl-CoA + Decanoyl-CoA (n-C10:0CoA)  (cytosol)
   Genes: WP_027408796.1

33. Acetyl-CoA C-acyltransferase (dodecanoyl-CoA) (r), EC 2.3.1.9
   Acetyl-CoA + Dodecanoyl-CoA (n-C12:0CoA) ⇌ 3-Oxotetradecanoyl-CoA + CoA  (cytosol)
   Genes: WP_027408796.1

34. 3-hydroxyacyl-CoA dehydrogenase (3-oxotetradecanoyl-CoA), EC 1.1.1.35
   3-Oxotetradecanoyl-CoA + H+ + NADH ⇌ (S)-3-Hydroxytetradecanoyl-CoA + NAD+  (cytosol)
   Genes: WP_027408795.1 or WP_027410043.1

35. 3-hydroxyacyl-CoA dehydrogenase (3-oxotetradecanoyl-CoA), EC 1.1.1.35
   (S)-3-Hydroxytetradecanoyl-CoA + NAD+ → 3-Oxotetradecanoyl-CoA + H+ + NADH  (cytosol)
   Genes: WP_027408787.1

36. Acetyl-CoA C-acyltransferase (tetradecanoyl-CoA) (r), EC 2.3.1.9
   Acetyl-CoA + Tetradecanoyl-CoA (n-C14:0CoA) ⇌ 3-Oxohexadecanoyl-CoA + CoA  (cytosol)
   Genes: WP_027408796.1 or WP_027410044.1

37. 3-hydroxyacyl-CoA dehydrogenase (3-oxohexadecanoyl-CoA), EC 1.1.1.35
   3-Oxohexadecanoyl-CoA + H+ + NADH ⇌ (S)-3-Hydroxyhexadecanoyl-CoA + NAD+  (cytosol)
   Genes: WP_027408795.1 or WP_027410043.1

38. 3-hydroxyacyl-CoA dehydrogenase (3-oxohexadecanoyl-CoA), EC 1.1.1.35
   (S)-3-Hydroxyhexadecanoyl-CoA + NAD+ → 3-Oxohexadecanoyl-CoA + H+ + NADH  (cytosol)
   Genes: WP_027408787.1

39. Acetyl-CoA acyltransferase (hexadecanoyl-CoA), (r)
   3-Oxooctadecanoyl-CoA + CoA ⇌ Acetyl-CoA + Palmitoyl-CoA (n-C16:0CoA)  (cytosol)
   Genes: WP_027408796.1

40. Acetyl-CoA carboxylase, EC 6.4.1.2
   Acetyl-CoA + ATP + Bicarbonate → ADP + H+ + Malonyl-CoA + Phosphate  (cytosol)
   Genes: (WP_027407710.1 and WP_027410433.1) or (WP_027407748.1 and WP_027407749.1 and WP_027408552.1 and WP_027410177.1 and WP_027410178.1)

41. 3-hydroxyacyl-CoA dehydrogenase (3-oxododecanoyl-CoA), EC 1.1.1.35
   3-Oxododecanoyl-CoA + H+ + NADH ⇌ (S)-3-Hydroxydodecanoyl-CoA + NAD+  (cytosol)
   Genes: WP_027408795.1 or WP_027410043.1

42. 3-hydroxyacyl-CoA dehydrogenase (3-oxododecanoyl-CoA), EC 1.1.1.35
   (S)-3-Hydroxydodecanoyl-CoA + NAD+ → 3-Oxododecanoyl-CoA + H+ + NADH  (cytosol)
   Genes: WP_027408787.1

43. 3-hydroxyacyl-CoA dehydrogenase (3-oxooctadecanoyl-CoA), peroxisomal, EC 1.1.1.35
   3-Oxooctadecanoyl-CoA + H+ + NADH ⇌ (S)-3-Hydroxyoctadecanoyl-CoA + NAD+  (cytosol)
   Genes: WP_027408795.1

44. 3-hydroxyacyl-CoA dehydrogenase (3-oxooctadecanoyl-CoA), EC 1.1.1.35
   (S)-3-Hydroxyoctadecanoyl-CoA + NAD+ → 3-Oxooctadecanoyl-CoA + H+ + NADH  (cytosol)
   Genes: WP_027408787.1